Organism: Paracoccus suum. Proteins placed by automatic annotation (unreviewed entries).

Sub-pathway: menaquinol from 1,4-dihydroxy-2-naphthoate
Step 2 of 2: demethylmenaquinone methyltransferase (EC 2.1.1.163); 2-methoxy-6-polyprenyl-1,4-benzoquinol methylase (EC 2.1.1.201). Genes: ubiE (DRW48_05365, A0A344PII4)
  a 2-demethylmenaquinol + S-adenosyl-L-methionine = a menaquinol + S-adenosyl-L-homocysteine + H(+) [RHEA:42640]
  a 2-methoxy-6-(all-trans-polyprenyl)benzene-1,4-diol + S-adenosyl-L-methionine = a 5-methoxy-2-methyl-3-(all-trans-polyprenyl)benzene-1,4-diol + S-adenosyl-L-homocysteine + H(+) [RHEA:28286]

Pathway: menaquinone biosynthesis (quinol/quinone metabolism) in Paracoccus suum.
